L-serine biosynthesis in Nannospalax galili

Class: Amino-acid biosynthesis. Proteins placed by automatic annotation (unreviewed entries).

Sub-pathway: L-serine from 3-phospho-D-glycerate
Step 1 of 3: phosphoglycerate dehydrogenase (EC 1.1.1.95). Genes: Phgdh (A0A8C6QSU6)
  (2R)-3-phosphoglycerate + NAD(+) = 3-phosphooxypyruvate + NADH + H(+) [RHEA:12641]
Step 2 of 3: phosphoserine transaminase (EC 2.6.1.52). Genes: Psat1 (A0A8C6QW90)
  O-phospho-L-serine + 2-oxoglutarate = 3-phosphooxypyruvate + L-glutamate [RHEA:14329]
Step 3 of 3: phosphoserine phosphatase (EC 3.1.3.3). Genes: Psph (A0A8C6R8U0)
  O-phospho-L-serine + H2O = L-serine + phosphate [RHEA:21208]
  O-phospho-D-serine + H2O = D-serine + phosphate [RHEA:24873]
